MapMan bin: Nutrient uptake > sulfur assimilation > sulfate assimilation
Species: Olea europaea
Database: MapMan bin assignment (PLAZA 5.0)
Identifier: 25.2.1
Parent bin: Nutrient uptake > sulfur assimilation
Child terms with annotated genes: Nutrient uptake > sulfur assimilation > sulfate assimilation > ATP sulfurylase (APS) (6); Nutrient uptake > sulfur assimilation > sulfate assimilation > adenosine phosphosulfate kinase (APK) (4); Nutrient uptake > sulfur assimilation > sulfate assimilation > (phospho)adenosine phosphosulfate reductase (APR) (4); Nutrient uptake > sulfur assimilation > sulfate assimilation > Fd-dependent sulfite reductase (SIR) (3)

Nutrient uptake > sulfur assimilation > sulfate assimilation > ATP sulfurylase (APS) (6):
Oeu003021.1 Oeu038663.1 Oeu043469.1 Oeu043745.1 Oeu052032.1 Oeu064237.3

Nutrient uptake > sulfur assimilation > sulfate assimilation > adenosine phosphosulfate kinase (APK) (4):
- Oeu054195.1
- Oeu017645.2
- Oeu013319.1
- Oeu048433.1

Nutrient uptake > sulfur assimilation > sulfate assimilation > (phospho)adenosine phosphosulfate reductase (APR) (4):
- Oeu002743.1
- Oeu013630.1
- Oeu014930.1
- Oeu040331.1

Nutrient uptake > sulfur assimilation > sulfate assimilation > Fd-dependent sulfite reductase (SIR) (3):
- Oeu063325.1
- Oeu015661.2
- Oeu043294.1
